Path2Models BMID000000140997: Ubiquinone and other terpenoid-quinone biosynthesis
Organism: Accumulibacter phosphatis (strain UW-1)
29 reactions and 25 genes.
The model assigns no subsystems; reactions are grouped by the KEGG pathway of their KEGG reaction, so a group may be only a fragment of its pathway. Arrows are two-way because the pipeline did not curate directions.

reaction | equation | compartment | EC | gene rule | PMID
4-(2-carboxyphenyl)-4-oxobutanoyl-CoA dehydratase (cyclizing) | H2O + 1,4-dihydroxy-2-naphthoyl-CoA(4-) <-> H(+) + 4-(2'-carboxyphenyl)-4-oxobutyryl-CoA | intracellular | 4.1.3.36 | CAP2UW1_3140 or MetaCyc_GHXL_3169_MONOMER | -
O-Succinylbenzoate:CoA ligase (AMP-forming) | diphosphate(3-) + AMP + 4-(2'-carboxyphenyl)-4-oxobutyryl-CoA <-> CoA + 2-succinatobenzoate + ATP | intracellular | 6.2.1.26 | CAP2UW1_1907 | -
S-adenosyl-L-methionine:3-(all-trans-octaprenyl)benzene-1,2-diol 2-O-methyltransferase | H(+) + 2-methoxy-6-(all-trans-octaprenyl)phenol + S-adenosyl-L-homocysteine <-> S-adenosyl-L-methionine + 3-(all-trans-octaprenyl)benzene-1,2-diol | intracellular | 2.1.1.222, 2.1.1.64 | CAP2UW1_1085 or MetaCyc_GHXL_1093_MONOMER | -
R04987 | 3-(all-trans-octaprenyl)benzene-1,2-diol + H2O + NADP(+) <-> H(+) + 2-octaprenylphenol + dioxygen + NADPH | intracellular | 1.14.13.- | CAP2UW1_0980 or MetaCyc_GHXL_988_MONOMER | -
3-octaprenyl-4-hydroxybenzoate carboxy-lyase | H(+) + 4-hydroxy-3-octaprenylbenzoate <-> CO(2) + 2-octaprenylphenol | intracellular | 4.1.1.- | CAP2UW1_4051 or MetaCyc_GHXL_4093_MONOMER | -
2-succinyl-5-enolpyruvyl-6-hydroxy-3-cyclohexene-1-carboxylate synthase | H(+) + 2-oxoglutarate + isochorismate(2-) <-> CO(2) + 2-succinyl-5-enolpyruvyl-6-hydroxy-3-cyclohexene-1-carboxylate | intracellular | 2.2.1.9 | CAP2UW1_1909 | -
4-hydroxy-3-polyprenylbenzoate carboxy-lyase | H(+) + 4-Hydroxy-3-polyprenylbenzoate <-> CO(2) + 2-Polyprenylphenol | intracellular | 4.1.1.- | CAP2UW1_4051 | -
2-polyprenylphenol,NADPH:oxygen oxidoreductase (6-hydroxylating) | H2O + NADP(+) + 2-Polyprenyl-6-hydroxyphenol <-> H(+) + dioxygen + 2-Polyprenylphenol + NADPH | intracellular | - | CAP2UW1_0980 | -
R08775 | H2O + NADP(+) + 2-Polyprenyl-3-methyl-5-hydroxy-6-methoxy-1,4-benzoquinone <-> H(+) + dioxygen + NADPH + 2-Polyprenyl-3-methyl-6-methoxy-1,4-benzoquinone | intracellular | 1.14.13.- | CAP2UW1_3013 | -
R08774 | S-adenosyl-L-homocysteine + 2-Polyprenyl-3-methyl-6-methoxy-1,4-benzoquinone <-> S-adenosyl-L-methionine + 2-Polyprenyl-6-methoxy-1,4-benzoquinone | intracellular | 2.1.1.201 | CAP2UW1_1274 or CAP2UW1_4348 | -
R08773 | H2O + 2-Polyprenyl-6-methoxy-1,4-benzoquinone <-> dioxygen + 2-Polyprenyl-6-methoxyphenol | intracellular | 1.14.13.- | CAP2UW1_0803 | -
S-adenosyl-L-methionine:3-polyprenylcatechol 1-O-methyltransferase | H(+) + S-adenosyl-L-homocysteine + 2-Polyprenyl-6-methoxyphenol <-> S-adenosyl-L-methionine + 2-Polyprenyl-6-hydroxyphenol | intracellular | 2.1.1.222 | CAP2UW1_1085 | -
R08781 | S-adenosyl-L-homocysteine + Ubiquinone <-> S-adenosyl-L-methionine + 2-Polyprenyl-3-methyl-5-hydroxy-6-methoxy-1,4-benzoquinone | intracellular | 2.1.1.114, 2.1.1.64 | CAP2UW1_1085 | -
R05614 | H(+) + S-adenosyl-L-homocysteine + Ubiquinone-8 <-> S-adenosyl-L-methionine + 5-hydroxy-6-methoxy-3-methyl-2-octaprenyl-1,4-benzoquinone | intracellular | 2.1.1.64 | CAP2UW1_1085 | -
R06859 | H(+) + Phylloquinone + S-adenosyl-L-homocysteine <-> S-adenosyl-L-methionine + demethylphylloquinone | intracellular | 2.1.1.163 | CAP2UW1_1274 or CAP2UW1_4348 | -
R06858 | 1,4-dihydroxy-2-naphthoate + Phytyl diphosphate <-> diphosphate(3-) + CO(2) + demethylphylloquinone | intracellular | 2.5.1.- | CAP2UW1_2491 | -
all-trans-polyprenyl diphosphate:1,4-dihydroxy-2-naphthoate polyprenyltransferase | 1,4-dihydroxy-2-naphthoate + all-trans-Octaprenyl diphosphate <-> diphosphate(3-) + CO(2) + 2-Demethylmenaquinone | intracellular | 2.5.1.74 | CAP2UW1_2491 | -
S-adenosyl-L-methione:demethylmenaquinone methyltransferase | H(+) + S-adenosyl-L-homocysteine + Menaquinone <-> S-adenosyl-L-methionine + 2-Demethylmenaquinone | intracellular | 2.1.1.163 | CAP2UW1_1274 or CAP2UW1_4348 | -
methyltransferase | H(+) + S-adenosyl-L-homocysteine + 2-Octaprenyl-3-methyl-6-methoxy-1,4-benzoquinone <-> S-adenosyl-L-methionine + 6-methoxy-2-octaprenyl-1,4-benzoquinone | intracellular | 2.1.1.163, 2.1.1.201 | CAP2UW1_1274 or CAP2UW1_4348 | -
R04989 | 2-methoxy-6-(all-trans-octaprenyl)phenol + dioxygen + NADPH <-> 6-methoxy-2-octaprenyl-1,4-benzoquinone + H2O + NADP(+) | intracellular | 1.14.13.- | CAP2UW1_0803 | -
R04984 | H(+) + H2O + NADP(+) + 2-Hexaprenyl-3-methyl-5-hydroxy-6-methoxy-1,4-benzoquinone <-> H(+) + dioxygen + NADPH + 2-Hexaprenyl-3-methyl-6-methoxy-1,4-benzoquinone | intracellular | 1.14.13.- | CAP2UW1_3013 | -
4-Hydroxyphenylpyruvate:oxygen oxidoreductase (hydroxylating,decarboxylating) | CO(2) + homogentisate <-> 3-(4-hydroxyphenyl)pyruvate + dioxygen | intracellular | 1.13.11.27 | - | -
L-tyrosine:2-oxoglutarate aminotransferase | 2-oxoglutarate + L-tyrosine zwitterion <-> 3-(4-hydroxyphenyl)pyruvate + L-glutamate | intracellular | 2.6.1.1, 2.6.1.5, 2.6.1.57, 2.6.1.9 | CAP2UW1_2902 or CAP2UW1_4034 or CAP2UW1_2333 or MetaCyc_GHXL_2356_MONOMER | -
Polyisopentenylpyrolinate:4-hydroxybenzoate nonaprenyltransferase | H(+) + diphosphate(3-) + 4-Hydroxy-3-polyprenylbenzoate <-> 4-hydroxybenzoate + all-trans-Polyprenyl diphosphate | intracellular | 2.5.1.-, 2.5.1.39 | CAP2UW1_3432 | -
chorismate pyruvate-lyase (4-hydroxybenzoate-forming) | 4-hydroxybenzoate + pyruvate <-> chorismate(2-) | intracellular | 4.1.3.40 | CAP2UW1_0289 or MetaCyc_GHXL_292_MONOMER | -
chorismate hydroxymutase | chorismate(2-) <-> isochorismate(2-) | intracellular | 5.4.4.2, 5.4.99.6 | CAP2UW1_1908 or MetaCyc_GHXL_1919_MONOMER | -
all-trans-octaprenyl-diphosphate:4-hydroxybenzoate 3-octaprenyltransferase | 4-hydroxybenzoate + all-trans-Octaprenyl diphosphate <-> diphosphate(3-) + 4-hydroxy-3-octaprenylbenzoate | intracellular | 2.5.1.-, 2.5.1.39 | CAP2UW1_3432 or MetaCyc_GHXL_1481_MONOMER | -
R05616 | all-trans-Hexaprenyl diphosphate + 4-hydroxybenzoate <-> diphosphate(3-) + 3-hexaprenyl-4-hydroxybenzoate | intracellular | 2.5.1.-, 2.5.1.39 | - | -
solanesyl-diphosphate:4-hydroxybenzoate nonaprenyltransferase | H(+) + diphosphate(3-) + nonaprenyl-4-hydroxybenzoate <-> 4-hydroxybenzoate + Solanesyl diphosphate | intracellular | 2.5.1.39 | - | -

Genes: CAP2UW1_3140, MetaCyc_GHXL_3169_MONOMER, CAP2UW1_1907, CAP2UW1_1909, CAP2UW1_1085, MetaCyc_GHXL_1093_MONOMER, CAP2UW1_0980, MetaCyc_GHXL_988_MONOMER, CAP2UW1_4051, MetaCyc_GHXL_4093_MONOMER, CAP2UW1_0289, MetaCyc_GHXL_292_MONOMER, CAP2UW1_1908, MetaCyc_GHXL_1919_MONOMER, CAP2UW1_3432, MetaCyc_GHXL_1481_MONOMER, CAP2UW1_1274, CAP2UW1_4348, CAP2UW1_2491, CAP2UW1_3013, CAP2UW1_0803, CAP2UW1_2902, CAP2UW1_4034, CAP2UW1_2333, MetaCyc_GHXL_2356_MONOMER